Araha.8269s0001 targets
Arabidopsis halleri, PlantRegMap

Method: promoter scan with the factor's binding motif, no further support

Genes with the motif in their promoter (399):
Araha.0018s0017, Araha.0018s0025, Araha.0028s0013, Araha.0111s0002, Araha.0201s0007, Araha.0246s0006, Araha.0303s0008, Araha.0305s0004, Araha.0363s0005, Araha.0363s0006, Araha.0437s0007, Araha.0499s0002, Araha.0550s0018, Araha.0550s0023, Araha.0572s0001, Araha.0602s0029, Araha.0887s0009, Araha.0897s0001, Araha.0898s0011, Araha.10007s0001, Araha.10007s0005, Araha.10072s0004, Araha.10082s0004, Araha.10123s0002, Araha.10203s0004,
Araha.10308s0001, Araha.10390s0005, Araha.10518s0005, Araha.1057s0002, Araha.10590s0008, Araha.1061s0003, Araha.10628s0002, Araha.10683s0005, Araha.10744s0001, Araha.1084s0053, Araha.1084s0058, Araha.1089s0019, Araha.1089s0020, Araha.10914s0022, Araha.10953s0004, Araha.11100s0001, Araha.11126s0006, Araha.11209s0004, Araha.1131s0003, Araha.11551s0026, Araha.11551s0027, Araha.11658s0002, Araha.11756s0029, Araha.11756s0374, Araha.1184s0001,
Araha.1192s0004, Araha.1197s0008, Araha.12024s0001, Araha.12053s0017, Araha.12053s0018, Araha.12085s0005, Araha.12255s0006, Araha.12420s0006, Araha.12428s0010, Araha.12445s0003, Araha.12575s0006, Araha.12732s0010, Araha.12732s0025, Araha.12769s0005, Araha.1283s0002, Araha.1295s0009, Araha.1298s0011, Araha.13031s0001, Araha.13048s0002, Araha.13106s0002, Araha.13419s0001, Araha.13428s0002, Araha.13437s0006, Araha.1373s0006, Araha.14015s0002,
Araha.1403s0015, Araha.14055s0004, Araha.1407s0046, Araha.14088s0008, Araha.14169s0009, Araha.14286s0004, Araha.14430s0001, Araha.14454s0002, Araha.14840s0005, Araha.14840s0007, Araha.15021s0001, Araha.15110s0002, Araha.15345s0003, Araha.15383s0004, Araha.15452s0002, Araha.1589s0005, Araha.1610s0001, Araha.1610s0026, Araha.1615s0020, Araha.16261s0001, Araha.16313s0006, Araha.16377s0001, Araha.16452s0002, Araha.1658s0001, Araha.16726s0001,
Araha.17197s0002, Araha.17497s0002, Araha.17586s0001, Araha.17647s0001, Araha.1782s0002, Araha.1786s0017, Araha.17875s0001, Araha.1790s0006, Araha.18479s0010, Araha.18617s0003, Araha.18631s0002, Araha.18631s0006, Araha.18631s0007, Araha.18828s0002, Araha.18996s0003, Araha.19005s0001, Araha.19087s0003, Araha.19218s0006, Araha.19350s0004, Araha.19708s0003, Araha.1971s0003, Araha.19779s0002, Araha.19845s0016, Araha.19845s0017, Araha.20633s0001,
Araha.20758s0003, Araha.2114s0006, Araha.21181s0003, Araha.2161s0003, Araha.21679s0005, Araha.2177s0013, Araha.22000s0005, Araha.22081s0001, Araha.2214s0011, Araha.2263s0002, Araha.22758s0003, Araha.2280s0003, Araha.22882s0002, Araha.2292s0007, Araha.2296s0013, Araha.2297s0001, Araha.2301s0001, Araha.23368s0008, Araha.23368s0014, Araha.23599s0001, Araha.23752s0006, Araha.23987s0002, Araha.24227s0002, Araha.24257s0001, Araha.24257s0003,
Araha.2449s0003, Araha.24701s0001, Araha.24820s0003, Araha.24857s0003, Araha.24867s0013, Araha.25099s0005, Araha.25322s0001, Araha.25382s0003, Araha.25486s0003, Araha.25676s0006, Araha.2584s0005, Araha.2615s0003, Araha.26225s0001, Araha.26329s0002, Araha.26422s0001, Araha.26508s0001, Araha.2672s0001, Araha.27544s0006, Araha.28070s0005, Araha.28354s0001, Araha.28382s0001, Araha.28403s0002, Araha.28640s0002, Araha.28804s0001, Araha.2888s0001,
Araha.28926s0003, Araha.29284s0004, Araha.29378s0001, Araha.29546s0007, Araha.2985s0001, Araha.30043s0007, Araha.3034s0039, Araha.30744s0001, Araha.30759s0003, Araha.3134s0018, Araha.31379s0001, Araha.3147s0011, Araha.3152s0002, Araha.31673s0010, Araha.31673s0016, Araha.31673s0018, Araha.3172s0003, Araha.3182s0001, Araha.31929s0002, Araha.3205s0003, Araha.3205s0004, Araha.3209s0001, Araha.3212s0005, Araha.3212s0006, Araha.32332s0004,
Araha.3233s0001, Araha.32489s0002, Araha.32575s0003, Araha.3287s0013, Araha.32921s0001, Araha.3353s0007, Araha.3353s0009, Araha.33603s0001, Araha.3362s0033, Araha.33632s0001, Araha.3403s0035, Araha.3403s0046, Araha.3415s0009, Araha.3415s0010, Araha.3450s0006, Araha.3499s0005, Araha.35185s0002, Araha.35304s0001, Araha.35400s0006, Araha.3595s0006, Araha.3595s0009, Araha.35994s0001, Araha.3601s0001, Araha.36059s0001, Araha.3609s0003,
Araha.3642s0005, Araha.3642s0008, Araha.36619s0001, Araha.36739s0002, Araha.36777s0001, Araha.37389s0002, Araha.3761s0003, Araha.3774s0004, Araha.37767s0001, Araha.37940s0001, Araha.3806s0006, Araha.3809s0004, Araha.3809s0008, Araha.3811s0001, Araha.3837s0001, Araha.3837s0006, Araha.39200s0006, Araha.39510s0002, Araha.39536s0001, Araha.39620s0005, Araha.39649s0004, Araha.3974s0018, Araha.39975s0001, Araha.40049s0001, Araha.40083s0001,
Araha.40357s0003, Araha.4066s0002, Araha.41416s0001, Araha.41446s0001, Araha.41742s0002, Araha.4185s0002, Araha.42136s0002, Araha.42136s0003, Araha.42588s0001, Araha.4317s0001, Araha.4353s0013, Araha.44194s0002, Araha.4425s0015, Araha.4449s0003, Araha.4449s0004, Araha.44509s0001, Araha.4496s0001, Araha.4531s0005, Araha.4538s0015, Araha.45569s0001, Araha.45725s0001, Araha.46391s0001, Araha.4654s0001, Araha.46557s0001, Araha.4673s0009,
Araha.4706s0033, Araha.4729s0002, Araha.4736s0002, Araha.4736s0003, Araha.4823s0001, Araha.48336s0003, Araha.4837s0005, Araha.4860s0008, Araha.4940s0003, Araha.4940s0004, Araha.4940s0005, Araha.4955s0002, Araha.4956s0004, Araha.49751s0001, Araha.5004s0002, Araha.5004s0004, Araha.5052s0033, Araha.5052s0042, Araha.50753s0003, Araha.5140s0004, Araha.51616s0001, Araha.5169s0001, Araha.51711s0001, Araha.52512s0003, Araha.5344s0003,
Araha.5348s0004, Araha.5348s0005, Araha.5359s0001, Araha.5387s0003, Araha.53888s0002, Araha.54106s0002, Araha.55561s0001, Araha.5635s0002, Araha.56417s0001, Araha.56555s0001, Araha.5658s0007, Araha.56658s0001, Araha.5682s0001, Araha.5712s0001, Araha.5715s0010, Araha.57287s0002, Araha.57301s0001, Araha.5777s0008, Araha.5787s0002, Araha.5787s0003, Araha.5789s0003, Araha.58074s0005, Araha.5814s0003, Araha.5836s0002, Araha.5856s0006,
Araha.58716s0001, Araha.5904s0005, Araha.59103s0003, Araha.59149s0001, Araha.59973s0001, Araha.6120s0005, Araha.6213s0001, Araha.6317s0001, Araha.6329s0001, Araha.6410s0001, Araha.64421s0001, Araha.6467s0015, Araha.64955s0001, Araha.6515s0001, Araha.6676s0003, Araha.6751s0002, Araha.6751s0003, Araha.68196s0003, Araha.6840s0003, Araha.6859s0003, Araha.6900s0009, Araha.6908s0002, Araha.7208s0004, Araha.7377s0005, Araha.7395s0010,
Araha.7496s0006, Araha.7496s0007, Araha.7538s0002, Araha.7561s0001, Araha.7575s0008, Araha.7578s0008, Araha.7612s0016, Araha.7652s0001, Araha.7654s0004, Araha.7759s0005, Araha.7767s0002, Araha.7767s0016, Araha.7805s0013, Araha.7829s0001, Araha.7900s0001, Araha.7900s0003, Araha.7955s0009, Araha.7961s0004, Araha.8092s0002, Araha.8092s0026, Araha.8306s0010, Araha.8378s0003, Araha.8409s0006, Araha.8450s0001, Araha.8490s0008,
Araha.8614s0006, Araha.8625s0010, Araha.8671s0004, Araha.8678s0007, Araha.8686s0003, Araha.8689s0013, Araha.8703s0009, Araha.8819s0011, Araha.8952s0005, Araha.9012s0001, Araha.9032s0004, Araha.9061s0005, Araha.9157s0001, Araha.9361s0003, Araha.9424s0003, Araha.9540s0001, Araha.9571s0001, Araha.9637s0001, Araha.9655s0001, Araha.9679s0007, Araha.9740s0001, Araha.9819s0003, Araha.9895s0002, Araha.9974s0005
